L-cysteine biosynthesis IX (Trichomonas vaginalis) in Minicystis rosea
Subsystem of Minicystis-rosea (paromita98/RECONSTRUCTION-OF-GENOME-SCALE-METABOLIC-MODEL), a genome-scale metabolic model of Minicystis rosea. It holds 5 reactions and 6 genes.

reaction | equation | compartment | EC | gene rule | PMID
rxn00649_c0: O3-acetyl-L-serine:hydrogen-sulfide 2-amino-2-carboxyethyltransferase | O-Acetyl-L-serine + H2S => Acetate + L-Cysteine | cytosol | 2.5.1.47 | NZ_CP016211_1_445820_444930 or NZ_CP016211_1_7557097_7556162 or NZ_CP016211_1_7750677_7749769 or NZ_CP016211_1_9797325_9798239 | -
rxn01101_c0: 3-Phospho-D-glycerate:NAD+ 2-oxidoreductase | 3-Phosphoglycerate + NAD <=> H+ + NADH + 3-Phosphonooxypyruvate | cytosol | 1.1.1.95 | NZ_CP016211_1_15123232_15122030 | -
rxn02914_c0: 3-Phosphoserine:2-oxoglutarate aminotransferase | 2-Oxoglutarate + phosphoserine <=> L-Glutamate + 3-Phosphonooxypyruvate | cytosol | 2.6.1.52 | NZ_CP016211_1_1944523_1943453 | -
rxn03445_c0: O-Phospho-4-hydroxy-L-threonine:2-oxoglutarate aminotransferase | 2-Oxoglutarate + 4-(Phosphonooxy)-threonine <=> L-Glutamate + 2-Oxo-3-hydroxy-4-phosphobutanoate | cytosol | 2.6.1.52 | NZ_CP016211_1_1944523_1943453 | -
rxn05035_c0: O-phospho-L-serine:hydrogen-sulfide 2-amino-2-carboxyethyltransferase | H+ + H2S + phosphoserine => Phosphate + L-Cysteine | cytosol | 2.5.1.65 | - | -

Genes: NZ_CP016211_1_445820_444930, NZ_CP016211_1_7557097_7556162, NZ_CP016211_1_7750677_7749769, NZ_CP016211_1_9797325_9798239, NZ_CP016211_1_15123232_15122030, NZ_CP016211_1_1944523_1943453